Agmatine biosynthesis in Pseudomonas thivervalensis

Class: Amine and polyamine biosynthesis. Proteins placed by automatic annotation (unreviewed entries).

Sub-pathway: agmatine from L-arginine
Step 1 of 1: arginine decarboxylase (EC 4.1.1.19). Genes: speA (CEQ51_16870, A0A176NP27)
  L-arginine + H(+) = agmatine + CO2 [RHEA:17641]
